aerobic respiration I (cytochrome c)

Organism: Solanum tuberosum
Source: PotatoCyc table of 20230103 (computationally predicted pathway/genome database)

Identifier: PWY-3781
Pathway class: Aerobic Respiration; Electron Transfer Chains
Evidence in the reference record: computational

Summary (from the reference record of this pathway):
NADH and FADH2 are formed in the glycolytic and TCA cycles. Each of these energy-rich molecules has a pair of electrons with high transfer potential. The free energy liberated during transfer of those electrons can be used for synthesizing ATP. This electron transfer is performed by a series of four large electron carriers complexes also known as complex I-IV (electron transport chain or respiratory chain), present in the inner mitochondrial membrane. These complexes facilitate the passage of electrons from lower to higher redox potentials. Of those complexes, complex I and II are involved in the oxidation of NADH and FADH2. The flow of electrons resulting from this oxidation causes protons to be pumped from the matrix side to the intermembrane space. This flow generates a proton-motive force composed of a pH gradient and a membrane potential. Those protons flow back into the matrix through various routes. Particularly, protons flow back through the ATP-synthesizing complex embedded in the mitochondrial membrane leading to the synthesis of ATP. Aerobic respiration combines the transport of electrons resulting from the oxidation of NADH and FADH2, paralleled with the creation of a proton gradient and accompanying membrane potential, leading to the synthesis of ATP.

Steps:
1. 5 H+ [in] + NADH [in] + a ubiquinone <=> 4 H+ [out] + NAD+ [in] + a ubiquinol (EC 7.1.1.2; NADH-DEHYDROG-A-RXN; location: inner membrane (sensu Gram-negative Bacteria))
   enzyme: NADH:ubiquinone oxidoreductase (H+-transporting), encoded by Soltu.DM.01G012270, Soltu.DM.01G049400, Soltu.DM.02G006370, Soltu.DM.02G021020, Soltu.DM.02G024920, Soltu.DM.02G025390, Soltu.DM.02G027590, Soltu.DM.02G032520, Soltu.DM.03G020990, Soltu.DM.03G023310, Soltu.DM.03G024080, Soltu.DM.03G024090, Soltu.DM.04G004260, Soltu.DM.04G014760, Soltu.DM.04G014830, Soltu.DM.04G014840, Soltu.DM.04G016650, Soltu.DM.04G032520, Soltu.DM.04G035660, Soltu.DM.05G013840, Soltu.DM.05G018770, Soltu.DM.05G019110, Soltu.DM.05G023790, Soltu.DM.05G025820, Soltu.DM.06G007630, Soltu.DM.06G007650, Soltu.DM.06G011220, Soltu.DM.06G013520, Soltu.DM.06G013530, Soltu.DM.07G003820, Soltu.DM.07G014530, Soltu.DM.07G026320, Soltu.DM.07G026980, Soltu.DM.08G011670, Soltu.DM.09G010840, Soltu.DM.09G016390, Soltu.DM.09G018880, Soltu.DM.09G018890, Soltu.DM.09G020520, Soltu.DM.09G020530, Soltu.DM.09G028050, Soltu.DM.10G000220, Soltu.DM.10G000930, Soltu.DM.10G015730, Soltu.DM.11G001660, Soltu.DM.11G006680, Soltu.DM.11G008130, Soltu.DM.11G008330, Soltu.DM.11G010890, Soltu.DM.11G016230, Soltu.DM.11G021920, Soltu.DM.11G023640, Soltu.DM.12G000100, Soltu.DM.12G012270, Soltu.DM.12G016620, Soltu.DM.12G017460
2. a ubiquinol + 2 oxidized c-type cytochrome [out] => 2 H+ [out] + a ubiquinone + 2 reduced c-type cytochrome [out] (EC 7.1.1.8; 1.10.2.2-RXN)
   enzyme: ubiquinol-cytochrome C oxidoreductase, encoded by Soltu.DM.02G021310, Soltu.DM.02G031040, Soltu.DM.02G033980, Soltu.DM.04G017960, Soltu.DM.04G020570, Soltu.DM.05G000600, Soltu.DM.05G016360, Soltu.DM.06G023620, Soltu.DM.12G010840
   enzyme: quinol--cytochrome-c reductase, encoded by Soltu.DM.12G025600, Soltu.DM.11G015010, Soltu.DM.05G014230
3. dioxygen [in] + 8 H+ [in] + 4 reduced c-type cytochrome [out] => 4 H+ [out] + 2 H2O [in] + 4 oxidized c-type cytochrome [out] (EC 7.1.1.9; CYTOCHROME-C-OXIDASE-RXN)
   enzyme: cytochrome c oxidase, encoded by Soltu.DM.01G002640, Soltu.DM.01G003230, Soltu.DM.01G003980, Soltu.DM.01G004010, Soltu.DM.01G004320, Soltu.DM.01G007470, Soltu.DM.01G008840, Soltu.DM.01G012010, Soltu.DM.01G012100, Soltu.DM.01G012530, Soltu.DM.01G012550, Soltu.DM.01G012740, Soltu.DM.01G016040, Soltu.DM.01G023880, Soltu.DM.01G024900, Soltu.DM.01G028760, Soltu.DM.01G029070, Soltu.DM.01G029180, Soltu.DM.01G029290, Soltu.DM.01G031040, Soltu.DM.01G031180, Soltu.DM.01G031890, Soltu.DM.01G032320, Soltu.DM.01G033600, Soltu.DM.01G033910, Soltu.DM.01G034260, Soltu.DM.01G034720, Soltu.DM.01G034790, Soltu.DM.01G035320, Soltu.DM.01G035620, Soltu.DM.01G036880, Soltu.DM.01G037600, Soltu.DM.01G037940, Soltu.DM.01G038620, Soltu.DM.01G040100, Soltu.DM.01G040530, Soltu.DM.01G040540, Soltu.DM.01G041470, Soltu.DM.01G043020, Soltu.DM.01G043040, Soltu.DM.01G043060, Soltu.DM.01G047710, Soltu.DM.01G049860, Soltu.DM.01G051000, Soltu.DM.01G051850, Soltu.DM.02G000680, Soltu.DM.02G001090, Soltu.DM.02G001910, Soltu.DM.02G006430, Soltu.DM.02G008160, Soltu.DM.02G008750, Soltu.DM.02G008930, Soltu.DM.02G011500, Soltu.DM.02G012490, Soltu.DM.02G013740, Soltu.DM.02G014350, Soltu.DM.02G015150, Soltu.DM.02G015890, Soltu.DM.02G018820, Soltu.DM.02G018900, Soltu.DM.02G019950, Soltu.DM.02G020490, Soltu.DM.02G021720, Soltu.DM.02G022050, Soltu.DM.02G024650, Soltu.DM.02G027140, Soltu.DM.02G029550, Soltu.DM.02G030980, Soltu.DM.02G031080, Soltu.DM.02G031320, Soltu.DM.02G031560, Soltu.DM.02G032100, Soltu.DM.02G033200, Soltu.DM.02G033400, Soltu.DM.02G034180, Soltu.DM.02G034550, Soltu.DM.03G009230, Soltu.DM.03G009720, Soltu.DM.03G011060, Soltu.DM.03G012610, Soltu.DM.03G013480, Soltu.DM.03G014210, Soltu.DM.03G014370, Soltu.DM.03G016230, Soltu.DM.03G017690, Soltu.DM.03G018780, Soltu.DM.03G018890, Soltu.DM.03G019590, Soltu.DM.03G022100, Soltu.DM.03G022830, Soltu.DM.03G023070, Soltu.DM.03G023750, Soltu.DM.03G024610, Soltu.DM.03G026040, Soltu.DM.03G027920, Soltu.DM.03G028730, Soltu.DM.03G028760, Soltu.DM.03G029700, Soltu.DM.03G029920, Soltu.DM.03G029930, Soltu.DM.03G030120, Soltu.DM.03G030910, Soltu.DM.03G032340, Soltu.DM.03G033520, Soltu.DM.03G033540, Soltu.DM.03G034510, Soltu.DM.03G035090, Soltu.DM.04G000650, Soltu.DM.04G005220, Soltu.DM.04G005670, Soltu.DM.04G011630, Soltu.DM.04G012250, Soltu.DM.04G013980, Soltu.DM.04G022480, Soltu.DM.04G024020, Soltu.DM.04G025190, Soltu.DM.04G025240, Soltu.DM.04G025650, Soltu.DM.04G025660, Soltu.DM.04G025860, Soltu.DM.04G028190, Soltu.DM.04G029720, Soltu.DM.04G030940, Soltu.DM.04G031500, Soltu.DM.04G035930, Soltu.DM.04G038130, Soltu.DM.05G000030, Soltu.DM.05G000420, Soltu.DM.05G001610, Soltu.DM.05G003080, Soltu.DM.05G005330, Soltu.DM.05G006620, Soltu.DM.05G007030, Soltu.DM.05G012600, Soltu.DM.05G017070, Soltu.DM.05G018950, Soltu.DM.05G019000, Soltu.DM.06G000160, Soltu.DM.06G000250, Soltu.DM.06G000280, Soltu.DM.06G003910, Soltu.DM.06G003920, Soltu.DM.06G007790, Soltu.DM.06G011170, Soltu.DM.06G011230, Soltu.DM.06G011650, Soltu.DM.06G012880, Soltu.DM.06G014860, Soltu.DM.06G016790, Soltu.DM.06G016870, Soltu.DM.06G016920, Soltu.DM.06G018830, Soltu.DM.06G019270, Soltu.DM.06G021140, Soltu.DM.06G022670, Soltu.DM.06G023640, Soltu.DM.06G024700, Soltu.DM.06G032200, Soltu.DM.06G033150, Soltu.DM.06G035100, Soltu.DM.07G000290, Soltu.DM.07G000790, Soltu.DM.07G000940, Soltu.DM.07G002320, Soltu.DM.07G004750, Soltu.DM.07G005110, Soltu.DM.07G010010, Soltu.DM.07G010850, Soltu.DM.07G012910, Soltu.DM.07G013610, Soltu.DM.07G015040, Soltu.DM.07G015330, Soltu.DM.07G020340, Soltu.DM.07G020480, Soltu.DM.07G020530, Soltu.DM.07G020550, Soltu.DM.07G021140, Soltu.DM.07G027520, Soltu.DM.07G027940, Soltu.DM.08G002550, Soltu.DM.08G002590, Soltu.DM.08G002620, Soltu.DM.08G002660, Soltu.DM.08G003570, Soltu.DM.08G003710, Soltu.DM.08G005280, Soltu.DM.08G005590, Soltu.DM.08G009370, Soltu.DM.08G010630, Soltu.DM.08G013000, Soltu.DM.08G013780, Soltu.DM.08G020180, Soltu.DM.08G021900, Soltu.DM.08G023200, Soltu.DM.08G024030, Soltu.DM.08G024810, Soltu.DM.08G026150, Soltu.DM.09G002920, Soltu.DM.09G003080, Soltu.DM.09G003230, Soltu.DM.09G005300, Soltu.DM.09G006900, Soltu.DM.09G006990, Soltu.DM.09G007080, Soltu.DM.09G007430, Soltu.DM.09G009110, Soltu.DM.09G017450, Soltu.DM.09G018020, Soltu.DM.09G020400, Soltu.DM.09G021890, Soltu.DM.09G021920, Soltu.DM.09G023540, Soltu.DM.09G024530, Soltu.DM.09G024770, Soltu.DM.09G024780, Soltu.DM.09G024800, Soltu.DM.09G026820, Soltu.DM.09G027050, Soltu.DM.09G027490, Soltu.DM.09G029130, Soltu.DM.09G029260, Soltu.DM.09G029710, Soltu.DM.10G000100, Soltu.DM.10G002090, Soltu.DM.10G003700, Soltu.DM.10G004450, Soltu.DM.10G004490, Soltu.DM.10G016830, Soltu.DM.10G023660, Soltu.DM.10G027140, Soltu.DM.11G000350, Soltu.DM.11G001190, Soltu.DM.11G003390, Soltu.DM.11G003430, Soltu.DM.11G003650, Soltu.DM.11G003700, Soltu.DM.11G006130, Soltu.DM.11G006450, Soltu.DM.11G006930, Soltu.DM.11G008020, Soltu.DM.11G008040, Soltu.DM.11G009400, Soltu.DM.11G009840, Soltu.DM.11G009860, Soltu.DM.11G009890, Soltu.DM.11G009920, Soltu.DM.11G009950, Soltu.DM.11G014510, Soltu.DM.11G016510, Soltu.DM.11G016520, Soltu.DM.11G018520, Soltu.DM.11G018700, Soltu.DM.11G018780, Soltu.DM.11G019350, Soltu.DM.11G021310, Soltu.DM.11G021630, Soltu.DM.11G024020, Soltu.DM.12G001080, Soltu.DM.12G001310, Soltu.DM.12G003740, Soltu.DM.12G003900, Soltu.DM.12G010870, Soltu.DM.12G011310, Soltu.DM.12G017810, Soltu.DM.12G018330, Soltu.DM.12G018340, Soltu.DM.12G019250, Soltu.DM.12G024380, Soltu.DM.12G029050
4. a ubiquinone + succinate [in] => a ubiquinol + fumarate [in] (EC 1.3.5.1; SUCCINATE-DEHYDROGENASE-UBIQUINONE-RXN; location: inner membrane (sensu Gram-negative Bacteria))
   enzyme: succinate dehydrogenase, encoded by Soltu.DM.12G005620, Soltu.DM.04G034030, Soltu.DM.04G021520, Soltu.DM.04G021510, Soltu.DM.02G033740, Soltu.DM.02G027980, Soltu.DM.02G025210, Soltu.DM.01G036200
   enzyme: succinate:quinone oxidoreductase, encoded by Soltu.DM.11G024650, Soltu.DM.06G029290, Soltu.DM.06G028710

Genes (348): Soltu.DM.01G012270, Soltu.DM.01G049400, Soltu.DM.02G006370, Soltu.DM.02G021020, Soltu.DM.02G024920, Soltu.DM.02G025390, Soltu.DM.02G027590, Soltu.DM.02G032520, Soltu.DM.03G020990, Soltu.DM.03G023310, Soltu.DM.03G024080, Soltu.DM.03G024090, Soltu.DM.04G004260, Soltu.DM.04G014760, Soltu.DM.04G014830, Soltu.DM.04G014840, Soltu.DM.04G016650, Soltu.DM.04G032520, Soltu.DM.04G035660, Soltu.DM.05G013840, Soltu.DM.05G018770, Soltu.DM.05G019110, Soltu.DM.05G023790, Soltu.DM.05G025820, Soltu.DM.06G007630, Soltu.DM.06G007650, Soltu.DM.06G011220, Soltu.DM.06G013520, Soltu.DM.06G013530, Soltu.DM.07G003820, Soltu.DM.07G014530, Soltu.DM.07G026320, Soltu.DM.07G026980, Soltu.DM.08G011670, Soltu.DM.09G010840, Soltu.DM.09G016390, Soltu.DM.09G018880, Soltu.DM.09G018890, Soltu.DM.09G020520, Soltu.DM.09G020530, Soltu.DM.09G028050, Soltu.DM.10G000220, Soltu.DM.10G000930, Soltu.DM.10G015730, Soltu.DM.11G001660, Soltu.DM.11G006680, Soltu.DM.11G008130, Soltu.DM.11G008330, Soltu.DM.11G010890, Soltu.DM.11G016230, Soltu.DM.11G021920, Soltu.DM.11G023640, Soltu.DM.12G000100, Soltu.DM.12G012270, Soltu.DM.12G016620, Soltu.DM.12G017460, Soltu.DM.02G021310, Soltu.DM.02G031040, Soltu.DM.02G033980, Soltu.DM.04G017960, Soltu.DM.04G020570, Soltu.DM.05G000600, Soltu.DM.05G016360, Soltu.DM.06G023620, Soltu.DM.12G010840, Soltu.DM.12G025600, Soltu.DM.11G015010, Soltu.DM.05G014230, Soltu.DM.01G002640, Soltu.DM.01G003230, Soltu.DM.01G003980, Soltu.DM.01G004010, Soltu.DM.01G004320, Soltu.DM.01G007470, Soltu.DM.01G008840, Soltu.DM.01G012010, Soltu.DM.01G012100, Soltu.DM.01G012530, Soltu.DM.01G012550, Soltu.DM.01G012740, Soltu.DM.01G016040, Soltu.DM.01G023880, Soltu.DM.01G024900, Soltu.DM.01G028760, Soltu.DM.01G029070, Soltu.DM.01G029180, Soltu.DM.01G029290, Soltu.DM.01G031040, Soltu.DM.01G031180, Soltu.DM.01G031890, Soltu.DM.01G032320, Soltu.DM.01G033600, Soltu.DM.01G033910, Soltu.DM.01G034260, Soltu.DM.01G034720, Soltu.DM.01G034790, Soltu.DM.01G035320, Soltu.DM.01G035620, Soltu.DM.01G036880, Soltu.DM.01G037600, Soltu.DM.01G037940, Soltu.DM.01G038620, Soltu.DM.01G040100, Soltu.DM.01G040530, Soltu.DM.01G040540, Soltu.DM.01G041470, Soltu.DM.01G043020, Soltu.DM.01G043040, Soltu.DM.01G043060, Soltu.DM.01G047710, Soltu.DM.01G049860, Soltu.DM.01G051000, Soltu.DM.01G051850, Soltu.DM.02G000680, Soltu.DM.02G001090, Soltu.DM.02G001910, Soltu.DM.02G006430, Soltu.DM.02G008160, Soltu.DM.02G008750, Soltu.DM.02G008930, Soltu.DM.02G011500, Soltu.DM.02G012490, Soltu.DM.02G013740, Soltu.DM.02G014350, Soltu.DM.02G015150, Soltu.DM.02G015890, Soltu.DM.02G018820, Soltu.DM.02G018900, Soltu.DM.02G019950, Soltu.DM.02G020490, Soltu.DM.02G021720, Soltu.DM.02G022050, Soltu.DM.02G024650, Soltu.DM.02G027140, Soltu.DM.02G029550, Soltu.DM.02G030980, Soltu.DM.02G031080, Soltu.DM.02G031320, Soltu.DM.02G031560, Soltu.DM.02G032100, Soltu.DM.02G033200, Soltu.DM.02G033400, Soltu.DM.02G034180, Soltu.DM.02G034550, Soltu.DM.03G009230, Soltu.DM.03G009720, Soltu.DM.03G011060, Soltu.DM.03G012610, Soltu.DM.03G013480, Soltu.DM.03G014210, Soltu.DM.03G014370, Soltu.DM.03G016230, Soltu.DM.03G017690, Soltu.DM.03G018780, Soltu.DM.03G018890, Soltu.DM.03G019590, Soltu.DM.03G022100, Soltu.DM.03G022830, Soltu.DM.03G023070, Soltu.DM.03G023750, Soltu.DM.03G024610, Soltu.DM.03G026040, Soltu.DM.03G027920, Soltu.DM.03G028730, Soltu.DM.03G028760, Soltu.DM.03G029700, Soltu.DM.03G029920, Soltu.DM.03G029930, Soltu.DM.03G030120, Soltu.DM.03G030910, Soltu.DM.03G032340, Soltu.DM.03G033520, Soltu.DM.03G033540, Soltu.DM.03G034510, Soltu.DM.03G035090, Soltu.DM.04G000650, Soltu.DM.04G005220, Soltu.DM.04G005670, Soltu.DM.04G011630, Soltu.DM.04G012250, Soltu.DM.04G013980, Soltu.DM.04G022480, Soltu.DM.04G024020, Soltu.DM.04G025190, Soltu.DM.04G025240, Soltu.DM.04G025650, Soltu.DM.04G025660, Soltu.DM.04G025860, Soltu.DM.04G028190, Soltu.DM.04G029720, Soltu.DM.04G030940, Soltu.DM.04G031500, Soltu.DM.04G035930, Soltu.DM.04G038130, Soltu.DM.05G000030, Soltu.DM.05G000420, Soltu.DM.05G001610, Soltu.DM.05G003080, Soltu.DM.05G005330, Soltu.DM.05G006620, Soltu.DM.05G007030, Soltu.DM.05G012600, Soltu.DM.05G017070, Soltu.DM.05G018950, Soltu.DM.05G019000, Soltu.DM.06G000160, Soltu.DM.06G000250, Soltu.DM.06G000280, Soltu.DM.06G003910, Soltu.DM.06G003920, Soltu.DM.06G007790, Soltu.DM.06G011170, Soltu.DM.06G011230, Soltu.DM.06G011650, Soltu.DM.06G012880, Soltu.DM.06G014860, Soltu.DM.06G016790, Soltu.DM.06G016870, Soltu.DM.06G016920, Soltu.DM.06G018830, Soltu.DM.06G019270, Soltu.DM.06G021140, Soltu.DM.06G022670, Soltu.DM.06G023640, Soltu.DM.06G024700, Soltu.DM.06G032200, Soltu.DM.06G033150, Soltu.DM.06G035100, Soltu.DM.07G000290, Soltu.DM.07G000790, Soltu.DM.07G000940, Soltu.DM.07G002320, Soltu.DM.07G004750, Soltu.DM.07G005110, Soltu.DM.07G010010, Soltu.DM.07G010850, Soltu.DM.07G012910, Soltu.DM.07G013610, Soltu.DM.07G015040, Soltu.DM.07G015330, Soltu.DM.07G020340, Soltu.DM.07G020480, Soltu.DM.07G020530, Soltu.DM.07G020550, Soltu.DM.07G021140, Soltu.DM.07G027520, Soltu.DM.07G027940, Soltu.DM.08G002550, Soltu.DM.08G002590, Soltu.DM.08G002620, Soltu.DM.08G002660, Soltu.DM.08G003570, Soltu.DM.08G003710, Soltu.DM.08G005280, Soltu.DM.08G005590, Soltu.DM.08G009370, Soltu.DM.08G010630, Soltu.DM.08G013000, Soltu.DM.08G013780, Soltu.DM.08G020180, Soltu.DM.08G021900, Soltu.DM.08G023200, Soltu.DM.08G024030, Soltu.DM.08G024810, Soltu.DM.08G026150, Soltu.DM.09G002920, Soltu.DM.09G003080, Soltu.DM.09G003230, Soltu.DM.09G005300, Soltu.DM.09G006900, Soltu.DM.09G006990, Soltu.DM.09G007080, Soltu.DM.09G007430, Soltu.DM.09G009110, Soltu.DM.09G017450, Soltu.DM.09G018020, Soltu.DM.09G020400, Soltu.DM.09G021890, Soltu.DM.09G021920, Soltu.DM.09G023540, Soltu.DM.09G024530, Soltu.DM.09G024770, Soltu.DM.09G024780, Soltu.DM.09G024800, Soltu.DM.09G026820, Soltu.DM.09G027050, Soltu.DM.09G027490, Soltu.DM.09G029130, Soltu.DM.09G029260, Soltu.DM.09G029710, Soltu.DM.10G000100, Soltu.DM.10G002090, Soltu.DM.10G003700, Soltu.DM.10G004450, Soltu.DM.10G004490, Soltu.DM.10G016830, Soltu.DM.10G023660, Soltu.DM.10G027140, Soltu.DM.11G000350, Soltu.DM.11G001190, Soltu.DM.11G003390, Soltu.DM.11G003430, Soltu.DM.11G003650, Soltu.DM.11G003700, Soltu.DM.11G006130, Soltu.DM.11G006450, Soltu.DM.11G006930, Soltu.DM.11G008020, Soltu.DM.11G008040, Soltu.DM.11G009400, Soltu.DM.11G009840, Soltu.DM.11G009860, Soltu.DM.11G009890, Soltu.DM.11G009920, Soltu.DM.11G009950, Soltu.DM.11G014510, Soltu.DM.11G016510, Soltu.DM.11G016520, Soltu.DM.11G018520, Soltu.DM.11G018700, Soltu.DM.11G018780, Soltu.DM.11G019350, Soltu.DM.11G021310, Soltu.DM.11G021630, Soltu.DM.11G024020, Soltu.DM.12G001080, Soltu.DM.12G001310, Soltu.DM.12G003740, Soltu.DM.12G003900, Soltu.DM.12G010870, Soltu.DM.12G011310, Soltu.DM.12G017810, Soltu.DM.12G018330, Soltu.DM.12G018340, Soltu.DM.12G019250, Soltu.DM.12G024380, Soltu.DM.12G029050, Soltu.DM.12G005620, Soltu.DM.11G024650, Soltu.DM.06G029290, Soltu.DM.06G028710, Soltu.DM.04G034030, Soltu.DM.04G021520, Soltu.DM.04G021510, Soltu.DM.02G033740, Soltu.DM.02G027980, Soltu.DM.02G025210, Soltu.DM.01G036200
